Pathway: Methane metabolism - Kwoniella newhampshirensis
KEGG pathway kne00680
Organism: Kwoniella newhampshirensis (Eukaryotes > Fungi > Basidiomycetes > Tremellomycetes)
Projected from a reference pathway through KEGG orthologs, so not all of it need apply to this organism.
Class: Metabolism > Energy metabolism

Formaldehyde assimilation, xylulose monophosphate pathway (module M00344, complete in this genome)
(1) Formaldehyde => Glycerone. D-Xylulose 5-phosphate + Formaldehyde <=> D-Glyceraldehyde 3-phosphate + Glycerone (R01440, EC 2.2.1.3). Catalysed by dihydroxyacetone synthase: IAR55_003731 (92180989).
(2) Glycerone => Glycerone phosphate. ATP + Glycerone <=> ADP + Glycerone phosphate (R01011, EC 2.7.1.29). Catalysed by triose/dihydroxyacetone kinase / FAD-AMP lyase (cyclizing): IAR55_000968 (92178227), IAR55_004476 (92181734).
(3) Glycerone phosphate <=> D-Fructose 1,6-bisphosphate. D-Fructose 1,6-bisphosphate <=> Glycerone phosphate + D-Glyceraldehyde 3-phosphate (R01068, EC 4.1.2.13). Catalysed by fructose-bisphosphate aldolase, class II: IAR55_000594 (92177854), IAR55_004467 (92181725).
(4) D-Fructose 1,6-bisphosphate => D-Fructose 6-phosphate. D-Fructose 1,6-bisphosphate + H2O <=> D-Fructose 6-phosphate + Orthophosphate (R00762, EC 3.1.3.11). Catalysed by fructose-1,6-bisphosphatase I: IAR55_001469 (92178728).

Serine biosynthesis, glycerate-3P => serine (module M00020, partly present)
(1) 3-Phospho-D-glycerate => 3-Phosphonooxypyruvate. 3-Phospho-D-glycerate + NAD+ <=> 3-Phosphonooxypyruvate + NADH + H+ (R01513, EC 1.1.1.95). Catalysed by D-3-phosphoglycerate dehydrogenase / 2-oxoglutarate reductase: IAR55_004358 (92181616).
(2) 3-Phosphonooxypyruvate => O-Phospho-L-serine. O-Phospho-L-serine + 2-Oxoglutarate <=> 3-Phosphonooxypyruvate + L-Glutamate (R04173, EC 2.6.1.52). Catalysed by phosphoserine aminotransferase: IAR55_002483 (92179741).
(3) O-Phospho-L-serine => L-Serine. Reaction R00582. No gene is listed for this step.

Further reactions
Glycine => L-Serine. 5,10-Methylenetetrahydrofolate + Glycine + H2O <=> Tetrahydrofolate + L-Serine (R00945, EC 2.1.2.1). Catalysed by glycine hydroxymethyltransferase: IAR55_005244 (92182502).
L-Serine => Hydroxypyruvate. L-Serine + Glyoxylate <=> Hydroxypyruvate + Glycine (R00588, EC 2.6.1.45). Catalysed by alanine-glyoxylate transaminase / serine-glyoxylate transaminase / serine-pyruvate transaminase: IAR55_001918 (92179177).
2-Phospho-D-glycerate <=> Phosphoenolpyruvate. 2-Phospho-D-glycerate <=> Phosphoenolpyruvate + H2O (R00658, EC 4.2.1.11). Catalysed by enolase 1/2/3: IAR55_000731 (92177991).
Acetate <=> Acetyl phosphate. ATP + Acetate <=> ADP + Acetyl phosphate (R00315, EC 2.7.2.1). Catalysed by acetate kinase: IAR55_002995 (92180253).
Acetate <=> Acetyl-CoA. ATP + Acetate + CoA <=> AMP + Diphosphate + Acetyl-CoA (R00235, EC 6.2.1.1). Catalysed by acetyl-CoA synthetase: IAR55_004302 (92181560).
D-Fructose 6-phosphate => D-Fructose 1,6-bisphosphate. ATP + D-Fructose 6-phosphate <=> ADP + D-Fructose 1,6-bisphosphate (R00756, EC 2.7.1.11). Catalysed by 6-phosphofructokinase 1: IAR55_005301 (92182559).
L-Serine => 5,10-Methylenetetrahydromethanopterin. L-Serine + 5,6,7,8-Tetrahydromethanopterin <=> 5,10-Methylenetetrahydromethanopterin + Glycine + H2O (R09099, EC 2.1.2.1). Catalysed by glycine hydroxymethyltransferase: IAR55_005244.
2-Phospho-D-glycerate <=> 3-Phospho-D-glycerate (R01518, EC 5.4.2.12). Catalysed by 2,3-bisphosphoglycerate-independent phosphoglycerate mutase: IAR55_006261 (92183519).
Formate => CO2. Formate + NAD+ <=> H+ + CO2 + NADH (R00519, EC 1.17.1.9). Catalysed by formate dehydrogenase: IAR55_001001 (92178260).
S-(Hydroxymethyl)glutathione => S-Formylglutathione. S-(Hydroxymethyl)glutathione + NAD+ <=> S-Formylglutathione + NADH + H+ (R06983, EC 1.1.1.284). Catalysed by S-(hydroxymethyl)glutathione dehydrogenase / alcohol dehydrogenase: IAR55_000040 (92177300).
S-Formylglutathione => Formate. S-Formylglutathione + H2O <=> Formate + Glutathione (R00527, EC 3.1.2.12). Catalysed by S-formylglutathione hydrolase: IAR55_001222 (92178481).

Modules complete in this genome
Formaldehyde assimilation, xylulose monophosphate pathway (M00344)
